Menaquinone biosynthesis in Ancylobacter tetraedralis

Class: Quinol/quinone metabolism. Proteins placed by automatic annotation (unreviewed entries).

Sub-pathway: menaquinol from 1,4-dihydroxy-2-naphthoate
Step 2 of 2: demethylmenaquinone methyltransferase (EC 2.1.1.163); 2-methoxy-6-polyprenyl-1,4-benzoquinol methylase (EC 2.1.1.201). Genes: ubiE (FHS55_004133, A0A839ZFT7)
  a 2-demethylmenaquinol + S-adenosyl-L-methionine = a menaquinol + S-adenosyl-L-homocysteine + H(+) [RHEA:42640]
  a 2-methoxy-6-(all-trans-polyprenyl)benzene-1,4-diol + S-adenosyl-L-methionine = a 5-methoxy-2-methyl-3-(all-trans-polyprenyl)benzene-1,4-diol + S-adenosyl-L-homocysteine + H(+) [RHEA:28286]
